Phospholipid metabolism in Jannaschia seohaensis

Class: Lipid metabolism. Proteins placed by automatic annotation (unreviewed entries).

Member: acyl phosphate:glycerol-3-phosphate acyltransferase (EC 2.3.1.275). Genes: plsY (BCF38_105156, A0A2Y9C7T3)
  an acyl phosphate + sn-glycerol 3-phosphate = a 1-acyl-sn-glycero-3-phosphate + phosphate [RHEA:34075]
Member: phosphate acyltransferase (EC 2.3.1.274). Genes: plsX (BCF38_10424, A0A2Y9AQV8)
  a fatty acyl-[ACP] + phosphate = an acyl phosphate + holo-[ACP] [RHEA:42292]
